A KEGG organism pathway
Organism: Yersinia canariae (Prokaryotes > Bacteria > Enterobacteria > Yersinia)
Derived from the reference map by orthology, which does not show that the pathway is active here.
Only part of this genome's gene assignments is listed here.

Reaction sequence 1 (genes listed for only part of it):
1. Chorismate <=> Isochorismate (R01717, EC 5.4.4.2). Catalysed by menaquinone-specific isochorismate synthase: menF (F0T03_07780).
2. Isochorismate => 2-Succinyl-5-enolpyruvyl-6-hydroxy-3-cyclohexene-1-carboxylate. Isochorismate + 2-Oxoglutarate <=> 2-Succinyl-5-enolpyruvyl-6-hydroxy-3-cyclohexene-1-carboxylate + CO2 (R08165, EC 2.2.1.9). Catalysed by 2-succinyl-5-enolpyruvyl-6-hydroxy-3-cyclohexene-1-carboxylate synthase: menD (F0T03_07785).
3. 2-Succinyl-5-enolpyruvyl-6-hydroxy-3-cyclohexene-1-carboxylate => (1R,6R)-6-Hydroxy-2-succinylcyclohexa-2,4-diene-1-carboxylate. 2-Succinyl-5-enolpyruvyl-6-hydroxy-3-cyclohexene-1-carboxylate <=> (1R,6R)-6-Hydroxy-2-succinylcyclohexa-2,4-diene-1-carboxylate + Pyruvate (R08166, EC 4.2.99.20). Catalysed by 2-succinyl-6-hydroxy-2,4-cyclohexadiene-1-carboxylate synthase: menH (F0T03_07790).
4. (1R,6R)-6-Hydroxy-2-succinylcyclohexa-2,4-diene-1-carboxylate => 2-Succinylbenzoate. 2-Succinylbenzoate + H2O <=> (1R,6R)-6-Hydroxy-2-succinylcyclohexa-2,4-diene-1-carboxylate (R04031, EC 4.2.1.113). Catalysed by o-succinylbenzoate synthase: menC (F0T03_07800).
5. 2-Succinylbenzoate => 2-Succinylbenzoyl-CoA. ATP + 2-Succinylbenzoate + CoA <=> AMP + Diphosphate + 2-Succinylbenzoyl-CoA (R04030, EC 6.2.1.26). Catalysed by o-succinylbenzoate---CoA ligase: menE (F0T03_07805).
6. 2-Succinylbenzoyl-CoA <=> 1,4-Dihydroxy-2-naphthoyl-CoA. 2-Succinylbenzoyl-CoA <=> 1,4-Dihydroxy-2-naphthoyl-CoA + H2O (R07263, EC 4.1.3.36). Catalysed by naphthoate synthase: menB (F0T03_07795).
7. 1,4-Dihydroxy-2-naphthoyl-CoA => 1,4-Dihydroxy-2-naphthoate. 1,4-Dihydroxy-2-naphthoyl-CoA + H2O <=> 1,4-Dihydroxy-2-naphthoate + CoA (R07262, EC 3.1.2.28). Catalysed by 1,4-dihydroxy-2-naphthoyl-CoA hydrolase: F0T03_10170.
8. 1,4-Dihydroxy-2-naphthoate + all-trans-Polyprenyl diphosphate => Demethylmenaquinol. Reaction R10757.
9. Demethylmenaquinol => Menaquinol. Demethylmenaquinol + S-Adenosyl-L-methionine <=> Menaquinol + S-Adenosyl-L-homocysteine (R09736, EC 2.1.1.163). Catalysed by demethylmenaquinone methyltransferase / 2-methoxy-6-polyprenyl-1,4-benzoquinol methylase: ubiE (F0T03_01305).

Reaction sequence 2 (genes listed for only part of it):
1. Chorismate <=> 4-Hydroxybenzoate. 4-Hydroxybenzoate + Pyruvate <=> Chorismate (R01302, EC 4.1.3.40). Catalysed by chorismate lyase: ubiC (F0T03_19875).
2. 4-Hydroxybenzoate + all-trans-Polyprenyl diphosphate => 4-Hydroxy-3-polyprenylbenzoate. Reaction R05000.
3. 4-Hydroxy-3-polyprenylbenzoate => 2-Polyprenylphenol. 2-Polyprenylphenol + CO2 <=> 4-Hydroxy-3-polyprenylbenzoate (R04985, EC 4.1.1.98). Catalysed by 4-hydroxy-3-polyprenylbenzoate decarboxylase: ubiD (F0T03_01350).
4. 2-Polyprenylphenol => 2-Polyprenyl-6-hydroxyphenol. 2-Polyprenylphenol + NADPH + H+ + Oxygen <=> 2-Polyprenyl-6-hydroxyphenol + NADP+ + H2O (R08768, EC 1.14.13.240). Catalysed by 2-polyprenylphenol 6-hydroxylase: ubiI (F0T03_17570).
5. 2-Polyprenyl-6-hydroxyphenol => 2-Polyprenyl-6-methoxyphenol. 2-Polyprenyl-6-hydroxyphenol + S-Adenosyl-L-methionine <=> 2-Polyprenyl-6-methoxyphenol + S-Adenosyl-L-homocysteine (R08769, EC 2.1.1.222). Catalysed by 2-polyprenyl-6-hydroxyphenyl methylase / 3-demethylubiquinone-9 3-methyltransferase: ubiG (F0T03_07850).
6. 2-Polyprenyl-6-methoxyphenol => 2-Methoxy-6-all-trans-polyprenyl-1,4-benzoquinol. 2-Polyprenyl-6-methoxyphenol + Oxygen <=> 2-Methoxy-6-all-trans-polyprenyl-1,4-benzoquinol + H2O (R12658, EC 1.14.13.-). Catalysed by 2-octaprenyl-6-methoxyphenol hydroxylase: ubiH (F0T03_17575).
7. 2-Methoxy-6-all-trans-polyprenyl-1,4-benzoquinol => 5-Methoxy-2-methyl-3-(all-trans-polyprenyl)benzene-1,4-diol. S-Adenosyl-L-methionine + 2-Methoxy-6-all-trans-polyprenyl-1,4-benzoquinol <=> S-Adenosyl-L-homocysteine + 5-Methoxy-2-methyl-3-(all-trans-polyprenyl)benzene-1,4-diol (R09737, EC 2.1.1.201). Catalysed by demethylmenaquinone methyltransferase / 2-methoxy-6-polyprenyl-1,4-benzoquinol methylase: ubiE.
8. 5-Methoxy-2-methyl-3-(all-trans-polyprenyl)benzene-1,4-diol => 3-Demethylubiquinol. 5-Methoxy-2-methyl-3-(all-trans-polyprenyl)benzene-1,4-diol + Reduced acceptor + Oxygen <=> 3-Demethylubiquinol + Acceptor + H2O (R12067, EC 1.14.99.60). Catalysed by 3-demethoxyubiquinol 3-hydroxylase: ubiF (F0T03_15585).
9. 3-Demethylubiquinol => Ubiquinol. S-Adenosyl-L-methionine + 3-Demethylubiquinol <=> S-Adenosyl-L-homocysteine + Ubiquinol (R12657, EC 2.1.1.64). Catalysed by 2-polyprenyl-6-hydroxyphenyl methylase / 3-demethylubiquinone-9 3-methyltransferase: ubiG.

Further reactions:
* Phylloquinone => Phylloquinol. Phylloquinone + NADH + H+ <=> Phylloquinol + NAD+ (R03816, EC 1.6.5.2). Catalysed by NAD(P)H dehydrogenase (quinone): wrbA (F0T03_12965).
* Links 2-Polyprenyl-3-methyl-6-methoxy-1,4-benzoquinone and 2-Polyprenyl-3-methyl-5-hydroxy-6-methoxy-1,4-benzoquinone. 2-Polyprenyl-3-methyl-6-methoxy-1,4-benzoquinone + Reduced acceptor + Oxygen <=> 2-Polyprenyl-3-methyl-5-hydroxy-6-methoxy-1,4-benzoquinone + Acceptor + H2O (R08775, EC 1.14.13.-). Catalysed by 3-demethoxyubiquinol 3-hydroxylase: ubiF.
* Menaquinone => Menaquinol. Menaquinone + H+ + NADH <=> Menaquinol + NAD+ (R02964, EC 1.6.5.2). Catalysed by NAD(P)H dehydrogenase (quinone): wrbA.
* 2-Polyprenyl-6-methoxyphenol + Oxygen <=> 2-Polyprenyl-6-methoxy-1,4-benzoquinone + H2O (R08773, EC 1.14.13.-). Catalysed by 2-octaprenyl-6-methoxyphenol hydroxylase: ubiH.
* 2-Polyprenyl-6-methoxy-1,4-benzoquinone + S-Adenosyl-L-methionine <=> 2-Polyprenyl-3-methyl-6-methoxy-1,4-benzoquinone + S-Adenosyl-L-homocysteine (R08774). Catalysed by demethylmenaquinone methyltransferase / 2-methoxy-6-polyprenyl-1,4-benzoquinol methylase: ubiE.

The pathway described above: Ubiquinone and other terpenoid-quinone biosynthesis - Yersinia canariae
KEGG pathway yca00130
Class: Metabolism > Metabolism of cofactors and vitamins

Modules complete in this genome:
* Menaquinone biosynthesis, chorismate (+ polyprenyl-PP) => menaquinol (M00116)
* Ubiquinone biosynthesis, prokaryotes, chorismate (+ polyprenyl-PP) => ubiquinol (M00117)
